Glutathione metabolism in Lactobacillus fermentum F 6
Subsystem of AGORA2 Lactobacillus fermentum F 6, a genome-scale metabolic model of Lactobacillus fermentum F 6, version 2.01. It holds 4 reactions and 10 genes.
Reactions are grouped by the subsystem they have in other AGORA2 strains.

1. Alanyl Aminopeptidase (Cys-Gly) (AMPTASECG), EC 3.4.11.1, 3.4.11.2, 3.4.11.23, 3.4.13.-, 3.4.13.18
   L-cysteinylglycine + H2O → L-cysteine + Glycine  (cytoplasm)
   Genes: LBFF_RS07855 or LBFF_RS06915 or FA028_RS02515 [WP_024501211.1]

2. Gamma-Glutamylcysteine Synthetase (GLUCYS), EC 6.3.2.2
   ATP + L-cysteine + L-glutamate → ADP + gamma-L-Glutamyl-L-cysteine + H+ + phosphate  (cytoplasm)
   Genes: LBFF_RS07900 or LBFF_RS03375 or WP_041813970.1 or LBFF_RS05610 or WP_015639054.1

3. glutathione disulfide reductase (GTHRD), EC 1.8.1.7
   2 Reduced glutathione + NADP+ ⇌ Oxidized glutathione + H+ + NADPH  (cytoplasm)
   Genes: WP_015639472.1

4. trypanothione:hydroperoxide oxidoreductase (TPTHOR)
   N1,N8-Bis(glutathionyl)spermidine + Hydroperoxide ⇌ H2O + ROH + Trypanothione disulfide  (cytoplasm)
   Genes: ahpC [WP_003685822.1]

Genes: LBFF_RS07855, LBFF_RS06915, FA028_RS02515, LBFF_RS07900, LBFF_RS03375, WP_041813970.1, LBFF_RS05610, WP_015639054.1, WP_015639472.1, ahpC